GMP biosynthesis in Blastomyces gilchristii SLH14081

Class: Purine metabolism. Proteins placed by automatic annotation (unreviewed entries).

Sub-pathway: GMP from XMP (L-Gln route)
Step 1 of 1: GMP synthase (glutamine-hydrolyzing) (EC 6.3.5.2). Genes: BDBG_07606 (A0A179UYD8)
  XMP + L-glutamine + ATP + H2O = GMP + L-glutamate + AMP + diphosphate + 2 H(+) [RHEA:11680]
